# Photosynthesis > photophosphorylation > photosystem II > photosynthetic acclimation > regulatory phosphorylation > phosphatase (PBCP)

Organism: Hordeum vulgare
Source: MapMan bin assignment (PLAZA 5.0)

Genes assigned to this bin (1):
- Horvu_MOREX_3H01G111900

Identifier: 1.1.1.5.1.4
Parent bin: Photosynthesis > photophosphorylation > photosystem II > photosynthetic acclimation > regulatory phosphorylation
